Integrated stress response (ISR) signaling pathway - Alkalitalea saponilacus
KEGG pathway asx04156
Organism: Alkalitalea saponilacus (Prokaryotes > Bacteria > Bacteroidota > Alkalitalea)
Genes are placed on KEGG's reference pathway by orthology. The organism may not use every step.
Only part of this genome's gene assignments is listed here.
Class: Cellular Processes > Cell growth and death

[Genes]
  groL (CDL62_10525): chaperonin GroEL [K04077; EC 5.6.1.7]
  CDL62_14485: molecular chaperone HtpG [K04079]
